Pentose phosphate pathway - Desulfurispirillum indicum
KEGG pathway din00030
Organism: Desulfurispirillum indicum (Prokaryotes > Bacteria > Chrysiogenota > Desulfurispirillum)
Projected from a reference pathway through KEGG orthologs, so not all of it need apply to this organism.
Only part of this genome's gene assignments is listed here.
Class: Metabolism > Carbohydrate metabolism

Pentose phosphate pathway, non-oxidative phase, fructose-6P => ribose-5P (module M00007, complete in this genome)
Step 1: D-Fructose 6-phosphate + D-Glyceraldehyde 3-phosphate <=> D-Erythrose 4-phosphate + D-Xylulose 5-phosphate (R01067, EC 2.2.1.1). Catalysed by transketolase: Selin_1751.
Step 2: D-Erythrose 4-phosphate + D-Fructose 6-phosphate <=> Sedoheptulose 7-phosphate + D-Glyceraldehyde 3-phosphate. Reaction R08575.
Step 3: Sedoheptulose 7-phosphate + D-Glyceraldehyde 3-phosphate <=> D-Ribose 5-phosphate + D-Xylulose 5-phosphate (R01641, EC 2.2.1.1). Catalysed by transketolase: Selin_1751.
Step 4: D-Xylulose 5-phosphate <=> D-Ribulose 5-phosphate. D-Ribulose 5-phosphate <=> D-Xylulose 5-phosphate (R01529, EC 5.1.3.1). Catalysed by ribulose-phosphate 3-epimerase: Selin_1184.
Step 5: D-Ribulose 5-phosphate <=> D-Ribose 5-phosphate. D-Ribose 5-phosphate <=> D-Ribulose 5-phosphate (R01056, EC 5.3.1.6). Catalysed by ribose 5-phosphate isomerase B: Selin_0459.

Pentose phosphate pathway (Pentose phosphate cycle) (module M00004, partly present)
Step 1: beta-D-Glucose 6-phosphate => D-Glucono-1,5-lactone 6-phosphate. Reaction R02736 or R10907.
Step 2: D-Glucono-1,5-lactone 6-phosphate => 6-Phospho-D-gluconate. Reaction R02035.
Step 3: 6-Phospho-D-gluconate => D-Ribulose 5-phosphate. Reaction R01528 or R10221.
Step 4: D-Ribulose 5-phosphate <=> D-Xylulose 5-phosphate. Reaction R01529 (Selin_1184), as in step 4 of module M00007.
Step 5: From the product of step 3: D-Ribulose 5-phosphate <=> D-Ribose 5-phosphate. Reaction R01056 (Selin_0459), as in step 5 of module M00007.
Step 6: D-Ribose 5-phosphate + D-Xylulose 5-phosphate <=> Sedoheptulose 7-phosphate + D-Glyceraldehyde 3-phosphate. Reaction R01641 (Selin_1751), as in step 3 of module M00007.
Step 7: Sedoheptulose 7-phosphate + D-Glyceraldehyde 3-phosphate <=> D-Erythrose 4-phosphate + D-Fructose 6-phosphate. Reaction R08575.
Step 8: D-Erythrose 4-phosphate + D-Xylulose 5-phosphate <=> D-Fructose 6-phosphate + D-Glyceraldehyde 3-phosphate. Reaction R01067 (Selin_1751), as in step 1 of module M00007.
Step 9: D-Fructose 6-phosphate <=> alpha-D-Glucose 6-phosphate. alpha-D-Glucose 6-phosphate <=> D-Fructose 6-phosphate (R13199, EC 5.3.1.9). Catalysed by glucose-6-phosphate isomerase: Selin_1312.
Step 10: alpha-D-Glucose 6-phosphate <=> beta-D-Glucose 6-phosphate (R02739, EC 5.3.1.9). Catalysed by glucose-6-phosphate isomerase: Selin_1312.

Formaldehyde assimilation, ribulose monophosphate pathway (module M00345, partly present)
Step 1: D-Ribulose 5-phosphate + Formaldehyde <=> D-arabino-Hex-3-ulose 6-phosphate. Reaction R05338.
Step 2: D-arabino-Hex-3-ulose 6-phosphate <=> D-Fructose 6-phosphate. Reaction R05339.
Step 3: D-Fructose 6-phosphate => D-Fructose 1,6-bisphosphate. ATP + D-Fructose 6-phosphate <=> ADP + D-Fructose 1,6-bisphosphate (R00756, EC 2.7.1.11). Catalysed by ATP-dependent phosphofructokinase / diphosphate-dependent phosphofructokinase: Selin_0862.
Step 4: D-Fructose 1,6-bisphosphate <=> D-Glyceraldehyde 3-phosphate. D-Fructose 1,6-bisphosphate <=> Glycerone phosphate + D-Glyceraldehyde 3-phosphate (R01068, EC 4.1.2.13). Catalysed by fructose-bisphosphate aldolase, class II: Selin_0599.

Further reactions
D-Fructose 6-phosphate <=> D-Fructose 1,6-bisphosphate. Diphosphate + D-Fructose 6-phosphate <=> Orthophosphate + D-Fructose 1,6-bisphosphate (R00764, EC 2.7.1.90). Catalysed by ATP-dependent phosphofructokinase / diphosphate-dependent phosphofructokinase: Selin_0862.
D-Fructose 1,6-bisphosphate => D-Fructose 6-phosphate. D-Fructose 1,6-bisphosphate + H2O <=> D-Fructose 6-phosphate + Orthophosphate (R00762, EC 3.1.3.11). Catalysed by fructose-1,6-bisphosphatase I: Selin_1749.
alpha-D-Glucose 6-phosphate <=> beta-D-Fructose 6-phosphate (R02740, EC 5.3.1.9). Catalysed by glucose-6-phosphate isomerase: Selin_1312.
alpha-D-Ribose 1-phosphate <=> D-Ribose 5-phosphate (R01057, EC 5.4.2.2). Catalysed by phosphomannomutase / phosphoglucomutase: Selin_2216.

Modules complete in this genome
Pentose phosphate pathway, non-oxidative phase, fructose-6P => ribose-5P (M00007)
